Pyrimidine salvage in Thermus thermophilus HB8

Genome GCF_000091545.1 (Deinococcota); 8 of 11 orthologous groups present.

- Cdd, Cytidine deaminase (COG0295; EC 3.5.4.5): TTH_RS03820 (WP_011172831.1, 124 aa)
- SsnA, Cytosine deaminase (COG0402; EC 3.5.4.1): TTH_RS04500 (WP_011228257.1, 369 aa)
- Upp, Uracil phosphoribosyltransferase (COG0035; EC 2.4.2.9): TTH_RS06645 (WP_011173367.1, 208 aa)
- PyrR, Uracil phosphoribosyltransferase (COG2065; EC 2.4.2.9): TTH_RS04060 (WP_011172875.1, 181 aa)
- Udk, Uridine kinase (COG0572; EC 2.7.1.48): TTH_RS03010 (WP_011172663.1, 211 aa)
- DeoA, Thymidine phosphorylase (COG0213; EC 2.4.2.4): TTH_RS08980 (WP_011228906.1, 423 aa)
- NrdB, Ribonucleotide reductase beta subunit (COG0208; EC 1.17.4.1): TTH_RS11040 (WP_024118792.1, 324 aa)
- NrdA, Ribonucleotide reductase alpha subunit (COG0209; EC 1.17.4.1): TTH_RS00390 (WP_164926016.1, 2200 aa), TTH_RS11045 (WP_011229097.1, 559 aa)
Not found in this genome: Tdk (COG1435), Udp (COG2820), URH1 (COG1957)
